Glycerol degradation via glycerol kinase pathway in Bacteroides faecalis

Class: Polyol metabolism. Proteins placed by automatic annotation (unreviewed entries).

Sub-pathway: glycerone phosphate from sn-glycerol 3-phosphate (anaerobic route)
Step 1 of 1: glycerol-3-phosphate dehydrogenase (EC 1.1.5.3). Genes: glpA (KGMB02408_26330, A0A401LVY6)
  a quinone + sn-glycerol 3-phosphate = dihydroxyacetone phosphate + a quinol [RHEA:18977]
